Organism: Tetzosporium hominis. Proteins placed by automatic annotation (unreviewed entries).

Sub-pathway: chorismate from D-erythrose 4-phosphate and phosphoenolpyruvate
Step 3 of 7: 3-dehydroquinate dehydratase (EC 4.2.1.10). Genes: aroD (CF394_09090, A0A264W2V2)
  3-dehydroquinate = 3-dehydroshikimate + H2O [RHEA:21096]
Step 4 of 7: shikimate dehydrogenase (NADP(+)) (EC 1.1.1.25). Genes: aroE (CF394_13355, A0A264W246)
  shikimate + NADP(+) = 3-dehydroshikimate + NADPH + H(+) [RHEA:17737]
Step 5 of 7: shikimate kinase (EC 2.7.1.71). Genes: aroK (CF394_04565, A0A264W5I2)
  shikimate + ATP = 3-phosphoshikimate + ADP + H(+) [RHEA:13121]
Step 6 of 7: 3-phosphoshikimate 1-carboxyvinyltransferase (EC 2.5.1.19). Genes: aroA (CF394_02935, A0A264W726)
  3-phosphoshikimate + phosphoenolpyruvate = 5-O-(1-carboxyvinyl)-3-phosphoshikimate + phosphate [RHEA:21256]
Step 7 of 7: chorismate synthase (EC 4.2.3.5). Genes: aroC (CF394_02910, A0A264W714)
  5-O-(1-carboxyvinyl)-3-phosphoshikimate = chorismate + phosphate [RHEA:21020]

Pathway: chorismate biosynthesis (metabolic intermediate biosynthesis) in Tetzosporium hominis.
